Organism: Eragrostis curvula
Source: MapMan bin assignment (PLAZA 5.0)

Genes assigned to this bin (1):
- EJB05_07537

MapMan bin: RNA processing > organelle machinery > post-transcriptional gene expression regulation > plastidial RNA processing factor (SVR7)
Identifier: 16.11.5.9
Parent bin: RNA processing > organelle machinery > post-transcriptional gene expression regulation
